Organism: Monosporascus ibericus. Proteins placed by automatic annotation (unreviewed entries).

Member: glutamate synthase (NADH) (EC 1.4.1.14). Genes: DL764_005058 (A0A4Q4TDU5)
  2 L-glutamate + NAD(+) = L-glutamine + 2-oxoglutarate + NADH + H(+) [RHEA:13753]

Pathway: nitrogen metabolism (energy metabolism) in Monosporascus ibericus.
